# Cell wall organisation > pectin > xylogalacturonan > biosynthesis

Organism: Oryza sativa Kitaake
Source: MapMan bin assignment (PLAZA 5.0)

Cell wall organisation > pectin > xylogalacturonan > biosynthesis > xylogalacturonan xylosyltransferase (3):
- OsKitaake02g245200
- OsKitaake07g057800
- OsKitaake04g004500

Identifier: 21.3.4.1
Parent bin: Cell wall organisation > pectin > xylogalacturonan
Child terms with annotated genes: Cell wall organisation > pectin > xylogalacturonan > biosynthesis > xylogalacturonan xylosyltransferase (3)
